extended VTC2 cycle

Organism: Zea mays Oh7B
Source: MaizeGDB_E2P2_Oh7B E2P2 pathway table (computationally predicted pathway/genome database)

Identifier: PWY4FS-13
Pathway class: Sugar Degradation
Linked pathways: β-L-galactose 1-phosphate -> L-ascorbate biosynthesis I (L-galactose pathway)
Evidence in the reference record: author statement, experimental
References: PMID 17485667, 17950389

Summary (from the reference record of this pathway):
Ascorbate (vitamin C) is an important antioxidant and an enzyme cofactor. Higher plants and higher animals (but not humans) can synthesize ascorbate. Plants provide the major dietary vitamin C source for humans. The plant ascorbate biosynthesis pathways have only been recently proposed. They differ from what was found in mammals. About the different routes of ascorbate biosynthesis in plants: The existence of alternative routes in plants and the contribution of each route to ascorbate biosynthesis in vivo have been under debate. Wheeler et al originally proposed a so called linear L-galactose pathway (see L-ascorbate biosynthesis I (L-galactose pathway)) that will require PMI (phosphomannose isomerase), PMM (phosphomannomutase) and VTC1 (GDP-D-mannose pyrophosphorylase) among the others [PMID 9620799]. The failure of detecting PMI activity in many plants in the past has prompted the search for alternative routes and the subsequent proposal of the L-gulose pathway (see L-ascorbate biosynthesis II (L-gulose pathway)) [PMID 12954627], VTC2 cycle (see VTC2 cycle) [PMID 17485667], and extended VTC2 cycle (depicted here) [PMID 17950389]. However, the recent detection of PMI activity in Arabidopsis, the lower ascorbate contents observed in a PMI silencing line of tobacco, and conversely the higher ascorbate contents obtained in a PMI over-expressing line, and the lower ascorbate levels in the Arabidopsis VTC1 mutants all argue in favor of the linear L-galactose pathway (reviewed in [PMID 18824398]). Another controversial is on VTC2/VTC5. Two activities of VTC2 have been reported, GDP-L-galactose phosphorylase and GDP-L-galactose: hexose-1-P guanylyltransferase. One study suggested the major activity of VTC2 being the guanylyltransferase activity [PMID 17485667], whereas another study suggested phosphorylase being the major activity of VTC2 [PMID 17462988]. The guanylyltransferase activity is critical for the VTC2 cycle and the extended VTC2 cycle. Nonetheless, both activities lead to the formation of L-galactose-1-P, an intermediate in the L-galactose pathway. Arabidopsis double mutants of VTC2/VTC5 are seedling lethal, which can be rescued by supplementation with L-galactose [PMID 17877701]. It demonstrates that the L-galactose pathway is a critical source of ascorbate, at least in Arabidopsis. The extended VTC2 cycle, includes an extra yet unidentified enzyme in comparison with the VTC2 cycle. The putative GDP-D-mannose 2"-epimerase catalyzes the reversible conversion of GDP-D-glucose to GDP-D-mannose. GDP-D-glucose, that can be formed by VTC2, strongly inhibits the GDP-D-mannose 3",5"-epimerase, another enzyme in the VTC2 cycle. Thus, the conversion of the "toxic" GDP-D-glucose by the extended VTC2 cycle puts the pathway in favor over the original VTC2 cycle (reviewed in [PMID 17950389]). In addition, the extended VTC2 cycle can make direct use of D-glucose-1-P which is derived from photosynthesis. The intermediate GDP-sugars in ascorbate biosynthesis are also substrates for cell wall polysaccharides and protein glycosylation.

Reaction steps:
1. GDP-β-L-galactose + α-D-glucopyranose 1-phosphate => β-L-galactose 1-phosphate + GDP-α-D-glucose (EC 2.7.7.69; RXN4FS-13)
   enzyme: GDP-L-galactose/GDP-D-glucose: hexose 1-phosphate guanylyltransferase, encoded by Zm00038ab147130, Zm00038ab270980
   follows step 3
2. GDP-α-D-glucose => GDP-α-D-mannose (EC 5.1.3; RXN4FS-14)
   no enzyme is linked to this step in the database
3. GDP-α-D-mannose <=> GDP-β-L-galactose (EC 5.1.3.18; RXN-1882)
   enzyme: GDP-mannose 3,5-epimerase, encoded by Zm00038ab049550, Zm00038ab170600

Genes (4): Zm00038ab147130, Zm00038ab270980, Zm00038ab049550, Zm00038ab170600
